A KEGG organism pathway
Organism: Scedosporium apiospermum (Eukaryotes > Fungi > Ascomycetes > Sordariomycetes)
Derived from the reference map by orthology, which does not show that the pathway is active here.

## Reactions
Selenate => Adenylyl selenate. ATP + Selenate <=> Diphosphate + Adenylyl selenate (R04929, EC 2.7.7.4). Catalysed by sulfate adenylyltransferase: SAPIO_CDS9861.
L-Selenocysteine => L-Selenocystathionine. O-Phosphorylhomoserine + L-Selenocysteine <=> L-Selenocystathionine + Orthophosphate (R04944, EC 2.5.1.48). Catalysed by cystathionine gamma-synthase: SAPIO_CDS6153, SAPIO_CDS3342, SAPIO_CDS4544.
L-Selenocystathionine => Selenohomocysteine. L-Selenocystathionine + H2O <=> Selenohomocysteine + Ammonia + Pyruvate (R04941, EC 4.4.1.13). Catalysed by cysteine-S-conjugate beta-lyase: SAPIO_CDS0839.
Selenohomocysteine => L-Selenomethionine. Selenohomocysteine + 5-Methyltetrahydropteroyltri-L-glutamate <=> L-Selenomethionine + Tetrahydropteroyltri-L-glutamate (R09365, EC 2.1.1.14). Catalysed by 5-methyltetrahydropteroyltriglutamate--homocysteine methyltransferase: SAPIO_CDS0958.
L-Selenomethionine => Selenomethionyl-tRNA(Met). ATP + L-Selenomethionine + tRNA(Met) <=> AMP + Diphosphate + Selenomethionyl-tRNA(Met) (R04773, EC 6.1.1.10). Catalysed by methionyl-tRNA synthetase: SAPIO_CDS5545, SAPIO_CDS9516.
L-Selenocysteine => L-Selenocystathionine. O-Succinyl-L-homoserine + L-Selenocysteine <=> L-Selenocystathionine + Succinate (R04946, EC 2.5.1.48). Catalysed by cystathionine gamma-synthase: SAPIO_CDS6153, SAPIO_CDS3342, SAPIO_CDS4544.
Selenite => Hydrogen selenide. Hydrogen selenide + 3 NADP+ + 3 H2O <=> Selenite + 3 NADPH + 5 H+ (R03596, EC 1.8.1.9). Catalysed by thioredoxin reductase (NADPH): SAPIO_CDS6066.
Methylselenic acid => Methaneselenol. 2 NADPH + 2 H+ + Methylselenic acid <=> 2 NADP+ + 2 H2O + Methaneselenol (R09372, EC 1.8.1.9). Catalysed by thioredoxin reductase (NADPH): SAPIO_CDS6066.

The pathway described above: Selenocompound metabolism - Scedosporium apiospermum
KEGG pathway sapo00450
Class: Metabolism > Metabolism of other amino acids
